AGORA2 Lactobacillus salivarius salivarius UCC118: Alanine and aspartate metabolism
Organism: Lactobacillus salivarius salivarius UCC118
10 reactions and 15 genes.
Reactions are grouped by the subsystem they have in other AGORA2 strains.

- L-alanine + H2O + NAD+ -> H+ + NADH + Ammonium + Pyruvate in the cytoplasm. L-alanine dehydrogenase (EC 1.4.1.1), encoded by 362948.14.1884.peg.
- L-alanine <-> D-alanine in the cytoplasm. Alanine Racemase (EC 5.1.1.1), encoded by 362948.14.434.peg.
- 2 D-alanine + ATP -> ADP + D-Alanyl-D-alanine + H+ + phosphate in the cytoplasm. D-alanine--D-alanine ligase (EC 6.3.2.4), encoded by 362948.14.peg.1155.
- N(omega)-(L-Arginino)succinate <-> L-arginine + Fumarate in the cytoplasm. Argininosuccinate Lyase (EC 4.3.2.1), encoded by 362948.14.381_26.peg or 362948.14.595_25.peg.
- L-aspartate + ATP + L-citrulline -> AMP + N(omega)-(L-Arginino)succinate + H+ + Diphosphate in the cytoplasm. Argininosuccinate Synthase (EC 6.3.4.5), encoded by 362948.14.382_23.peg.
- L-aspartate + ATP + L-glutamine + H2O -> AMP + L-asparagine + L-glutamate + H+ + Diphosphate in the cytoplasm. Asparagine Synthase (Glutamine-Hydrolysing) (EC 6.3.5.4), encoded by 362948.14.84_11.peg.
- L-asparagine + H2O -> L-aspartate + Ammonium in the cytoplasm. L-Asparagine Amidohydrolase / Cyanoamino Acid Metabolism / Nitrogen Metabolism Ec:3.5.1.1 Ec:3.5.1.38, encoded by 362948.14.1293_15.peg or 362948.14.1394_15.peg or 362948.14.1395_15.peg.
- L-aspartate + ATP + Ammonium -> AMP + L-asparagine + H+ + Diphosphate in the cytoplasm. asparagine synthetase (EC 6.3.1.1), encoded by 362948.14.1106.peg.
- L-aspartate -> Fumarate + Ammonium in the cytoplasm. L-aspartase (EC 4.3.1.1), encoded by 362948.14.peg.1131.
- 2-Oxoglutarate + L-aspartate <-> L-glutamate + Oxaloacetate in the cytoplasm. Aspartate Transaminase (EC 2.6.1.1), encoded by 362948.14.1582.peg or 362948.14.316.peg or 362948.14.768.peg.